Lgr4
Organism: Mus musculus (translated from human by orthology)
Identifier: A2ARI4
Protein name: Leucine-rich repeat-containing G protein-coupled receptor 4

Regulation collected from pathway and interaction resources:
Rspo1 activates Lgr4 [BioGRID, CellPhoneDB, CellTalkDB, Fantom5, Guide2Pharma, HINT, HPMR, ICELLNET, Lit-BM-17, Ramilowski2015, connectomeDB2020, iTALK, scConnect; PMID 24225776, 21693646, 24349440, 23756652, 24050775, 24165923, 25504990, 29752411]
Rspo3 (R-spondin-3) activates Lgr4 [CellPhoneDB, CellTalkDB, EMBRACE, Fantom5, Guide2Pharma, HINT, HPMR, ICELLNET, Lit-BM-17, Ramilowski2015, connectomeDB2020, iTALK, scConnect; PMID 21693646, 21909076, 29405118, 29769720, 24050775, 25504990, 29752411]
Rspo2 (R-spondin-2) activates Lgr4 [CellPhoneDB, CellTalkDB, EMBRACE, Fantom5, Guide2Pharma, HINT, HPMR, ICELLNET, Lit-BM-17, Ramilowski2015, SIGNOR, connectomeDB2020, iTALK, scConnect; PMID 2169364621693640, 21693646, 29769720, 24050775, 25504990, 29752411]
Rspo4 (R-spondin-4) activates Lgr4 [CellPhoneDB, CellTalkDB, Fantom5, Guide2Pharma, HINT, HPMR, ICELLNET, Lit-BM-17, Ramilowski2015, connectomeDB2020, iTALK, scConnect; PMID 2169364621693640, 21693646, 24050775, 25504990, 29752411]
Ndp (Norrin) acts on Lgr4 [CellTalkDB, EMBRACE, Fantom5, HPMR, Ramilowski2015, connectomeDB2020, iTALK; PMID 23444378]
Nrg1 acts on Lgr4 [CellTalkDB; PMID 32103204]
Tnfsf11 (Tumor necrosis factor ligand superfamily member 11) acts on Lgr4 [CellTalkDB; PMID 27064449]
Signalling regulators without a cited paper, each activates Lgr4: Cdkn1b [Wang]
Ar (Androgen receptor) regulates transcription of Lgr4 [HTRIdb; PMID 20610535]
E2f4 (Transcription factor E2F4) regulates transcription of Lgr4 [HTRIdb; PMID 17531812]